Membrane Lipid Metabolism in Brackiella oedipodis DSM 13743
Subsystem of EMBL GEMs Brackiella oedipodis DSM 13743, a genome-scale metabolic model of Brackiella oedipodis DSM 13743. It holds 40 reactions and 21 genes.
The model file names no subsystems; reactions are grouped by the subsystem or pathway that their identifiers have in BiGG, VMH, KEGG or MetaCyc, so a group may be only a fragment of its pathway.

1. Acyl-CoA dehydrogenase (butanoyl-CoA), EC 1.3.99.3
   Butanoyl-CoA + FAD <=> Crotonoyl-CoA + FADH2  (cytosol)
   Genes: WP_028357775.1 or WP_028357778.1 or WP_028357779.1 or WP_028358036.1

2. 3-hydroxyacyl-CoA dehydratase (3-hydroxybutanoyl-CoA), EC 4.2.1.55
   (S)-3-Hydroxybutanoyl-CoA <=> Crotonoyl-CoA + H2O  (cytosol)
   Genes: WP_028357780.1

3. Acyl-CoA dehydrogenase (hexanoyl-CoA), EC 1.3.99.3
   FAD + Hexanoyl-CoA (n-C6:0CoA) <=> FADH2 + Trans-Hex-2-enoyl-CoA  (cytosol)
   Genes: WP_028357775.1 or WP_028357778.1 or WP_028357779.1 or WP_028358036.1

4. Acyl-CoA dehydrogenase (octanoyl-CoA), EC 1.3.99.3
   FAD + Octanoyl-CoA (n-C8:0CoA) <=> FADH2 + Trans-Oct-2-enoyl-CoA  (cytosol)
   Genes: WP_028357775.1 or WP_028357778.1 or WP_028357779.1 or WP_028358036.1

5. 3-hydroxyacyl-CoA dehydratase (3-hydroxyoctanoyl-CoA), EC 4.2.1.74
   (S)-3-Hydroxyoctanoyl-CoA <=> H2O + Trans-Oct-2-enoyl-CoA  (cytosol)

6. Acyl-CoA dehydrogenase (decanoyl-CoA), EC 1.3.99.3
   Decanoyl-CoA (n-C10:0CoA) + FAD <=> Trans-Dec-2-enoyl-CoA + FADH2  (cytosol)
   Genes: WP_028357775.1 or WP_028357778.1 or WP_028357779.1 or WP_028358036.1

7. Acyl-CoA dehydrogenase (dodecanoyl-CoA), EC 1.3.99.3
   Dodecanoyl-CoA (n-C12:0CoA) + FAD => Trans-Dodec-2-enoyl-CoA + FADH2  (cytosol)
   Genes: WP_028357775.1 or WP_028357778.1 or WP_028357779.1 or WP_028358036.1

8. 3-hydroxyacyl-CoA dehydratase (3-hydroxydodecanoyl-CoA), EC 4.2.1.74
   (S)-3-Hydroxydodecanoyl-CoA <=> Trans-Dodec-2-enoyl-CoA + H2O  (cytosol)

9. Acyl-CoA dehydrogenase (tetradecanoyl-CoA), EC 1.3.99.3
   FAD + Tetradecanoyl-CoA (n-C14:0CoA) <=> FADH2 + Trans-Tetradec-2-enoyl-CoA  (cytosol)
   Genes: WP_028357775.1 or WP_028357778.1 or WP_028357779.1 or WP_028358036.1

10. 3-hydroxyacyl-CoA dehydratase (3-hydroxytetradecanoyl-CoA), EC 4.2.1.74
   (S)-3-Hydroxytetradecanoyl-CoA <=> H2O + Trans-Tetradec-2-enoyl-CoA  (cytosol)

11. Acyl-CoA dehydrogenase (hexadecanoyl-CoA), EC 1.3.99.3
   FAD + Palmitoyl-CoA (n-C16:0CoA) <=> FADH2 + Trans-Hexadec-2-enoyl-CoA  (cytosol)
   Genes: WP_028357775.1 or WP_028357778.1 or WP_028357779.1 or WP_028358036.1

12. 3-cis-2-trans-enoyl-CoA isomerase, EC 5.3.3.8
   Hexadecenoyl-CoA (n-C16:1CoA) <=> Trans-Hexadec-2-enoyl-CoA  (cytosol)

13. Acyl-CoA dehydrogenase (octadecanoyl-CoA)
   FAD + Stearoyl-CoA (n-C18:0CoA) <=> FADH2 + Trans-Octadec-2-enoyl-CoA  (cytosol)
   Genes: WP_028357775.1 or WP_028357778.1 or WP_028357779.1 or WP_028358036.1

14. 3-hydroxyacyl-CoA dehydrogenase (3-oxooctadecanoyl-CoA), peroxisomal, EC 1.1.1.35
   3-Oxooctadecanoyl-CoA + H+ + NADH <=> (S)-3-Hydroxyoctadecanoyl-CoA + NAD+  (cytosol)
   Genes: WP_038369697.1

15. Acetyl-CoA C-acetyltransferase, EC 2.3.1.9
   2 Acetyl-CoA <=> Acetoacetyl-CoA + CoA  (cytosol)
   Genes: WP_028357242.1 or WP_028357781.1

16. 3-hydroxyacyl-CoA dehydrogenase (acetoacetyl-CoA), EC 1.1.1.35
   Acetoacetyl-CoA + H+ + NADH <=> (S)-3-Hydroxybutanoyl-CoA + NAD+  (cytosol)
   Genes: WP_038369697.1

17. 3-hydroxyacyl-CoA dehydrogenase (acetoacetyl-CoA), EC 1.1.1.35
   (S)-3-Hydroxybutanoyl-CoA + NAD+ => Acetoacetyl-CoA + H+ + NADH  (cytosol)
   Genes: WP_028357780.1 or WP_028357816.1

18. 3-ketoacyl-CoA thiolase, EC 2.3.1.9
   Acetoacetyl-CoA + CoA => 2 Acetyl-CoA  (cytosol)
   Genes: WP_028357296.1

19. Acetyl-CoA carboxylase, EC 6.4.1.2
   Acetyl-CoA + ATP + Bicarbonate => ADP + H+ + Malonyl-CoA + Phosphate  (cytosol)
   Genes: WP_028357151.1 and WP_028357152.1 and WP_028357835.1 and WP_028357861.1

20. Malonyl-CoA-ACP transacylase, EC 2.3.1.86
   Acyl carrier protein + Malonyl-CoA <=> CoA + Malonyl-[acyl-carrier protein]  (cytosol)
   Genes: WP_028356908.1 or (WP_028356908.1 and WP_028356910.1)

21. Fatty acid biosynthesis (n-C12:0)
   Acetoacetyl-ACP + 14 H+ + 4 Malonyl-[acyl-carrier protein] + 10 NADPH => 4 Acyl carrier protein + 4 CO2 + Dodecanoyl-ACP (n-C12:0ACP) + 5 H2O + 10 NADP+  (cytosol)
   Genes: WP_028356861.1 and WP_028356909.1 and WP_028356911.1 and WP_028358075.1

22. Acetyl-CoA ACP transacylase, EC 2.3.1.86
   Acyl carrier protein + Acetyl-CoA <=> Acetyl-ACP + CoA  (cytosol)
   Genes: WP_028356907.1 or WP_028356911.1 or (WP_028356907.1 and WP_028356910.1)

23. Beta-ketoacyl-ACP synthase, EC 2.3.1.86
   Acetyl-ACP + H+ + Malonyl-[acyl-carrier protein] => Acyl carrier protein + Acetoacetyl-ACP + CO2  (cytosol)
   Genes: WP_028356907.1 or WP_028356911.1

24. Fatty acid biosynthesis (n-C14:0)
   Acetoacetyl-ACP + 17 H+ + 5 Malonyl-[acyl-carrier protein] + 12 NADPH => 5 Acyl carrier protein + 5 CO2 + 6 H2O + Myristoyl-ACP (n-C14:0ACP) + 12 NADP+  (cytosol)
   Genes: WP_028356861.1 and WP_028356909.1 and WP_028356911.1 and WP_028358075.1

25. Fatty acid biosynthesis (n-C16:0)
   Acetoacetyl-ACP + 20 H+ + 6 Malonyl-[acyl-carrier protein] + 14 NADPH => 6 Acyl carrier protein + 6 CO2 + 7 H2O + 14 NADP+ + Palmitoyl-ACP (n-C16:0ACP)  (cytosol)
   Genes: WP_028356861.1 and WP_028356909.1 and WP_028356911.1 and WP_028358075.1

26. 3-hydroxy-myristoyl-ACP synthesis
   Dodecanoyl-ACP (n-C12:0ACP) + 2 H+ + Malonyl-[acyl-carrier protein] + NADPH => (R)-3-Hydroxytetradecanoyl-[acyl-carrier protein] + Acyl carrier protein + CO2 + NADP+  (cytosol)
   Genes: WP_028356909.1 and WP_028356911.1

27. Beta-ketoacyl-ACP synthase (2), EC 2.3.1.180
   Acetyl-CoA + H+ + Malonyl-[acyl-carrier protein] => Acetoacetyl-ACP + CO2 + CoA  (cytosol)
   Genes: WP_028356907.1 or WP_028356911.1

28. Malonyl-ACP decarboxylase, EC 4.1.1.87
   H+ + Malonyl-[acyl-carrier protein] => Acetyl-ACP + CO2  (cytosol)
   Genes: WP_028356907.1 or WP_028356911.1

29. 3-hydroxyacyl-CoA dehydrogenase (3-oxohexanoyl-CoA), EC 1.1.1.35
   3-Oxohexanoyl-CoA + H+ + NADH <=> (S)-3-Hydroxyhexanoyl-CoA + NAD+  (cytosol)
   Genes: WP_038369697.1

30. 3-hydroxyacyl-CoA dehydrogenase (3-oxohexanoyl-CoA), EC 1.1.1.35
   (S)-3-Hydroxyhexanoyl-CoA + NAD+ => 3-Oxohexanoyl-CoA + H+ + NADH  (cytosol)
   Genes: WP_028357816.1

31. 3-hydroxyacyl-CoA dehydrogenase (3-oxooctanoyl-CoA), EC 1.1.1.35
   3-Oxooctanoyl-CoA + H+ + NADH <=> (S)-3-Hydroxyoctanoyl-CoA + NAD+  (cytosol)
   Genes: WP_038369697.1

32. 3-hydroxyacyl-CoA dehydrogenase (3-oxooctanoyl-CoA), EC 1.1.1.35
   (S)-3-Hydroxyoctanoyl-CoA + NAD+ => 3-Oxooctanoyl-CoA + H+ + NADH  (cytosol)
   Genes: WP_028357816.1

33. 3-hydroxyacyl-CoA dehydrogenase (3-oxodecanoyl-CoA), EC 1.1.1.35
   3-Oxodecanoyl-CoA + H+ + NADH <=> (S)-3-Hydroxydecanoyl-CoA + NAD+  (cytosol)
   Genes: WP_038369697.1

34. 3-hydroxyacyl-CoA dehydrogenase (3-oxodecanoyl-CoA), EC 1.1.1.35
   (S)-3-Hydroxydecanoyl-CoA + NAD+ => 3-Oxodecanoyl-CoA + H+ + NADH  (cytosol)
   Genes: WP_028357816.1

35. 3-hydroxyacyl-CoA dehydrogenase (3-oxododecanoyl-CoA), EC 1.1.1.35
   3-Oxododecanoyl-CoA + H+ + NADH <=> (S)-3-Hydroxydodecanoyl-CoA + NAD+  (cytosol)
   Genes: WP_038369697.1

36. 3-hydroxyacyl-CoA dehydrogenase (3-oxododecanoyl-CoA), EC 1.1.1.35
   (S)-3-Hydroxydodecanoyl-CoA + NAD+ => 3-Oxododecanoyl-CoA + H+ + NADH  (cytosol)
   Genes: WP_028357816.1

37. 3-hydroxyacyl-CoA dehydrogenase (3-oxotetradecanoyl-CoA), EC 1.1.1.35
   3-Oxotetradecanoyl-CoA + H+ + NADH <=> (S)-3-Hydroxytetradecanoyl-CoA + NAD+  (cytosol)
   Genes: WP_038369697.1

38. 3-hydroxyacyl-CoA dehydrogenase (3-oxotetradecanoyl-CoA), EC 1.1.1.35
   (S)-3-Hydroxytetradecanoyl-CoA + NAD+ => 3-Oxotetradecanoyl-CoA + H+ + NADH  (cytosol)
   Genes: WP_028357816.1

39. 3-hydroxyacyl-CoA dehydrogenase (3-oxohexadecanoyl-CoA), EC 1.1.1.35
   3-Oxohexadecanoyl-CoA + H+ + NADH <=> (S)-3-Hydroxyhexadecanoyl-CoA + NAD+  (cytosol)
   Genes: WP_038369697.1

40. 3-hydroxyacyl-CoA dehydrogenase (3-oxohexadecanoyl-CoA), EC 1.1.1.35
   (S)-3-Hydroxyhexadecanoyl-CoA + NAD+ => 3-Oxohexadecanoyl-CoA + H+ + NADH  (cytosol)
   Genes: WP_028357816.1